MapMan bin: RNA processing > RNA surveillance > exosome complex > EXO9 core complex > component RRP42
Species: Hordeum vulgare
Database: MapMan bin assignment (PLAZA 5.0)
Identifier: 16.4.1.1.3
Parent bin: RNA processing > RNA surveillance > exosome complex > EXO9 core complex

Genes assigned to this bin (1):
- Horvu_MOREX_7H01G411800
